Pathway: Acarbose and validamycin biosynthesis - Flavobacterium panici
KEGG pathway fpb00525
Organism: Flavobacterium panici (Prokaryotes > Bacteria > Bacteroidota > Flavobacterium)
Derived from the reference map by orthology, which does not show that the pathway is active here.
Class: Metabolism > Biosynthesis of other secondary metabolites

Reactions:
- D-Glucose 1-phosphate => dTDP-glucose. dTTP + D-Glucose 1-phosphate <=> Diphosphate + dTDP-glucose (R02328, EC 2.7.7.24). Catalysed by glucose-1-phosphate thymidylyltransferase: rfbA (NLJ00_01915), NLJ00_05730.
- dTDP-glucose => dTDP-4-oxo-6-deoxy-D-glucose. dTDP-glucose <=> dTDP-4-oxo-6-deoxy-D-glucose + H2O (R06513, EC 4.2.1.46). Catalysed by dTDP-glucose 4,6-dehydratase: rfbB (NLJ00_02025), NLJ00_05550.
